MapMan bin: Cellular respiration > glycolysis > cytosolic glycolysis > fructose-bisphosphate aldolase (FBA)
Species: Triticum dicoccoides
Database: MapMan bin assignment (PLAZA 5.0)
Identifier: 2.1.1.2
Parent bin: Cellular respiration > glycolysis > cytosolic glycolysis

Genes assigned to this bin (6):
LOC119269814, LOC119269816, LOC119277820, LOC119277821, LOC119329083, LOC119341931
